Mismatch repair - Gadus morhua (Atlantic cod)
KEGG pathway gmh03430
Organism: Gadus morhua (Atlantic cod) (Eukaryotes > Animals > Fishes > other Teleostei)
The steps and any description are KEGG's general ones. This genome's genes are matched to them by orthology.
Class: Genetic Information Processing > Replication and repair

DNA mismatch repair (MMR) is a highly conserved biological pathway that plays a key role in maintaining genomic stability. MMR corrects DNA mismatches generated during DNA replication, thereby preventing mutations from becoming permanent in dividing cells. MMR also suppresses homologous recombination and was recently shown to play a role in DNA damage signaling. Defects in MMR are associated with genome-wide instability, predisposition to certain types of cancer including HNPCC, resistance to certain chemotherapeutic agents, and abnormalities in meiosis and sterility in mammalian systems. The Escherichia coli MMR pathway has been extensively studied and is well characterized. In E. coli, the mismatch-activated MutS-MutL-ATP complex licenses MutH to incise the nearest unmethylated GATC sequence. UvrD and an exonuclease generate a gap. This gap is filled by pol III and DNA ligase. The GATC sites are then methylated by Dam. Several human MMR proteins have been identified based on their homology to E. coli MMR proteins. These include human homologs of MutS and MutL. Although E. coli MutS and MutL proteins are homodimers, human MutS and MutL homologs are heterodimers. The role of hemimethylated dGATC sites as a signal for strand discrimination is not conserved from E. coli to human. Human MMR is presumed to be nick-directed in vivo, and is thought to discriminate daughter and template strands using a strand-specific nick.

## Genes
- pold1 (115529755): DNA polymerase delta subunit 1 [K02327; EC 2.7.7.7]
- pold2 (115553735): DNA polymerase delta subunit 2 [K02328]
- ssbp1 (115532065): single-strand DNA-binding protein [K03111]
- pold3 (115548604): DNA polymerase delta subunit 3 [K03504]
- pold4 (115540836): DNA polymerase delta subunit 4 [K03505]
- pcna (115545732): proliferating cell nuclear antigen [K04802]
- rpa1 (115561297): replication factor A1 [K07466]
- mlh1 (115559779): DNA mismatch repair protein MLH1 [K08734]
- msh2 (115531090): DNA mismatch repair protein MSH2 [K08735]
- msh3 (115545300): DNA mismatch repair protein MSH3 [K08736]
- msh6 (115559760): DNA mismatch repair protein MSH6 [K08737]
- mlh3 (115543760): DNA mismatch repair protein MLH3 [K08739]
- 115535784: replication factor A2 [K10739]
- rpa2 (115554600): replication factor A2 [K10739]
- rpa3 (115535240): replication factor A3 [K10740]
- exo1 (115560237): exonuclease 1 [K10746; EC 3.1.-.-]
- lig1 (115548243): DNA ligase 1 [K10747; EC 6.5.1.1, 6.5.1.6, 6.5.1.7]
- rfc1 (115540830): replication factor C subunit 1 [K10754]
- rfc2 (115551210): replication factor C subunit 2/4 [K10755]
- rfc4 (115555747): replication factor C subunit 2/4 [K10755]
- rfc5 (115545779): replication factor C subunit 3/5 [K10756]
- rfc3 (115547277): replication factor C subunit 3/5 [K10756]
- pms2 (115531340): DNA mismatch repair protein PMS2 [K10858]
